Bacterial secretion system - Streptomyces xanthophaeus
KEGG pathway sxt03070
Organism: Streptomyces xanthophaeus (Prokaryotes > Bacteria > Actinomycetota > Streptomyces)
The steps and any description are KEGG's general ones. This genome's genes are matched to them by orthology.
Class: Environmental Information Processing > Membrane transport

## Genes
secD (KPP03845_101753): Protein translocase subunit SecD [K03072]
secDF (KPP03845_200186): Protein translocase subunit SecDF [K12257]
secF (KPP03845_101752): Protein translocase subunit SecF [K03074]
secE (KPP03845_104473): Protein translocase subunit SecE [K03073]
secG (KPP03845_102153): putative protein-export membrane protein SecG [K03075]
secY (KPP03845_104517): Protein translocase subunit SecY [K03076]
yajC (KPP03845_101754): Sec translocon accessory complex subunit YajC [K03210]
yidC_1 (KPP03845_103001): Membrane protein insertase YidC [K03217]
yidC_2 (KPP03845_103868): Membrane protein insertase YidC [K03217]
secA (KPP03845_103110): Protein translocase subunit SecA [K03070; EC 7.4.2.8]
ftsY (KPP03845_105327): Signal recognition particle receptor FtsY [K03110]
ffh (KPP03845_105333): Signal recognition particle protein [K03106; EC 3.6.5.4]
tatA_3 (KPP03845_106787): Sec-independent protein translocase protein TatA [K03116]
tatA_1 (KPP03845_101865): Sec-independent protein translocase protein TatA [K03116]
tatA_2 (KPP03845_103544): Sec-independent protein translocase protein TatA [K03116]
tatB (KPP03845_104911): Sec-independent protein translocase protein TatB [K03117]
tatC (KPP03845_101864): Sec-independent protein translocase protein TatC [K03118]
